EMBL GEMs Pedobacter oryzae DSM 19973: NAD Metabolism
Organism: Pedobacter oryzae DSM 19973
6 reactions and 5 genes.
The model file names no subsystems; reactions are grouped by the subsystem or pathway that their identifiers have in BiGG, VMH, KEGG or MetaCyc, so a group may be only a fragment of its pathway.

1. Nicotinate-mononucleotide adenylyltransferase (NADS2), EC 6.3.5.1
   ATP + Deamino-NAD+ + L-Glutamine + H2O → AMP + L-Glutamate + H+ + NAD+ + Diphosphate  (cytosol)
   Genes: WP_026897785.1

2. Nicotinamide ribonucleotide phosphohydrolase (NMNHYD), EC 3.1.3.5
   H2O + NMN → Phosphate + N Ribosylnicotinamide C11H15N2O5  (cytosol)
   Genes: WP_026896812.1 or WP_026899201.1 or WP_081675097.1

3. Purine nucleoside phosphorylase (PNP), EC 2.4.2.1
   Phosphate + N Ribosylnicotinamide C11H15N2O5 ⇌ H+ + Nicotinamide + Alpha-D-Ribose 1-phosphate  (cytosol)
   Genes: WP_026897924.1

4. Nucleotide phosphatase (NP1), EC 2.4.2.1
   H+ + Nicotinate + Alpha-D-Ribose 1-phosphate → Phosphate + Nicotinate D-ribonucleoside  (cytosol)
   Genes: WP_026897924.1

5. Nicotinate D-ribonucleotide synthase (ATP) (NICRNS), EC 2.7.1.173
   ATP + Nicotinate D-ribonucleoside → ADP + H+ + Nicotinate D-ribonucleotide  (cytosol)
   Genes: WP_026899201.1 or WP_081675097.1

6. 5'-nucleotidase (NT5C), EC 3.1.3.5
   H2O + Nicotinate D-ribonucleotide → Phosphate + Nicotinate D-ribonucleoside  (cytosol)
   Genes: WP_026896812.1 or WP_026899201.1 or WP_081675097.1